Glycosylphosphatidylinositol-anchor biosynthesis in Leiothrix lutea

Class: Glycolipid biosynthesis. Proteins placed by automatic annotation (unreviewed entries).

Member: phosphatidylinositol N-acetylglucosaminyltransferase (EC 2.4.1.198). Genes: Piga (LEILUT_R12107, A0A7L1ZYB3)
  a 1,2-diacyl-sn-glycero-3-phospho-(1D-myo-inositol) + UDP-N-acetyl-alpha-D-glucosamine = a 6-(N-acetyl-alpha-D-glucosaminyl)-1-(1,2-diacyl-sn-glycero-3-phospho)-1D-myo-inositol + UDP + H(+) [RHEA:14789]
Other members. Genes: Pigm (LEILUT_R01784, A0A7L1Z6N3), Pigk (LEILUT_R00364, A0A7L1Z8Z3), Pigw (LEILUT_R04675, A0A7L1ZAA2), Pigc (LEILUT_R05048, A0A7L1ZCJ7), Pign (LEILUT_R12586, A0A7L1ZG53), Pigv (LEILUT_R04532, A0A7L1ZH07), Pigo (LEILUT_R12005, A0A7L1ZL58), Pigh (LEILUT_R07599, A0A7L1ZLX5), Pigu (LEILUT_R08139, A0A7L1ZQ60), Pigf (LEILUT_R06988, A0A7L1ZRN2), Pigs (LEILUT_R15179, A0A7L1ZRR5), Pigl (LEILUT_R00453, A0A7L2A0U7), Pigx (LEILUT_R00100, A0A7L2A2G7)
